Biosynthesis of siderophore group nonribosomal peptides - Pectobacterium aquaticum
KEGG pathway paqu01053
Organism: Pectobacterium aquaticum (Prokaryotes > Bacteria > Enterobacteria > Pectobacterium)
Genes are placed on KEGG's reference pathway by orthology. The organism may not use every step.
Class: Metabolism > Metabolism of terpenoids and polyketides

[Reactions]
- Chorismate <=> Isochorismate (R01717, EC 5.4.4.2). Catalysed by isochorismate synthase: DMB82_0002650; menaquinone-specific isochorismate synthase: menF (DMB82_0014830).
- Isochorismate => (2S,3S)-2,3-Dihydro-2,3-dihydroxybenzoate. Isochorismate + H2O <=> (2S,3S)-2,3-Dihydro-2,3-dihydroxybenzoate + Pyruvate (R03037, EC 3.3.2.1). Catalysed by bifunctional isochorismate lyase / aryl carrier protein: DMB82_0002640.
- (2S,3S)-2,3-Dihydro-2,3-dihydroxybenzoate => 2,3-Dihydroxybenzoate. (2S,3S)-2,3-Dihydro-2,3-dihydroxybenzoate + NAD+ <=> 2,3-Dihydroxybenzoate + NADH + H+ (R01505, EC 1.3.1.28). Catalysed by 2,3-dihydro-2,3-dihydroxybenzoate dehydrogenase: dhbA (DMB82_0002630).
- 2,3-Dihydroxybenzoate => Enterochelin. 6 ATP + 3 2,3-Dihydroxybenzoate + 3 L-Serine <=> Enterochelin + 6 AMP + 6 Diphosphate (R07644, EC 6.3.2.14). Catalysed by bifunctional isochorismate lyase / aryl carrier protein: DMB82_0002640; enterobactin synthetase component D / holo-[acyl-carrier protein] synthase: DMB82_0002665; 2,3-dihydroxybenzoate---[aryl-carrier protein] ligase: DMB82_0002645.
